Phosphate and sulfur in Mycobacterium goodii X7B
Subsystem of EMBL GEMs Mycobacterium goodii X7B, a genome-scale metabolic model of Mycobacterium goodii X7B. It holds 8 reactions and 2 genes.
The model file names no subsystems; reactions are grouped by the subsystem or pathway that their identifiers have in BiGG, VMH, KEGG or MetaCyc, so a group may be only a fragment of its pathway.

1. FMN dependent monooxygenase  ethanesulfonate
   O2 + Ethanesulfonate + Flavin mononucleotide reduced → Acetaldehyde + FMN + H+ + H2O + Sulfite  (cytosol)
   Genes: WP_049747275.1

2. Sulfite reductase  NADPH2, EC 1.8.1.2
   4 H+ + 3 Nicotinamide adenine dinucleotide phosphate - reduced + Sulfite → 3 H2O + Hydrogen sulfide + 3 Nicotinamide adenine dinucleotide phosphate  (cytosol)
   Genes: WP_049749082.1

3. FmnRD dependent monooxygenase  methanesulfonate
   Methanesulfonate + O2 + Flavin mononucleotide reduced → Formaldehyde + FMN + H+ + H2O + Sulfite  (cytosol)
   Genes: WP_049747275.1

4. FMN dependent monooxygenase  butanesulfonate
   O2 + Butanesulfonate + Flavin mononucleotide reduced → Butanal + FMN + H+ + H2O + Sulfite  (cytosol)
   Genes: WP_049747275.1

5. FMN dependent monooxygenase  hexanesulfonate
   O2 + Flavin mononucleotide reduced + Hexanesulfonate → FMN + H+ + H2O + Sulfite + Hexanal  (cytosol)
   Genes: WP_049747275.1

6. FMN dependent monooxygenase  taurine
   O2 + Taurine + Flavin mononucleotide reduced → FMN + H+ + H2O + Sulfite + Aminoacetaldehyde  (cytosol)
   Genes: WP_049747275.1

7. FMN dependent monooxygenase  sulfoacetate
   O2 + Flavin mononucleotide reduced + Sulfoacetate → FMN + Glyoxylate + H+ + H2O + Sulfite  (cytosol)
   Genes: WP_049747275.1

8. FMN dependent monooxygenase  isethionate
   O2 + Flavin mononucleotide reduced + Isethionate → FMN + Glycolaldehyde + H+ + H2O + Sulfite  (cytosol)
   Genes: WP_049747275.1